Organism: Candidatus Regiella insecticola LSR1. Proteins placed by automatic annotation (unreviewed entries).

Other members. Genes: REG_1214 (E0WT64)

Pathway: prephenate biosynthesis (metabolic intermediate biosynthesis) in Candidatus Regiella insecticola LSR1.
